L-isoleucine biosynthesis in Erysiphe neolycopersici

Class: Amino-acid biosynthesis. Proteins placed by automatic annotation (unreviewed entries).

Sub-pathway: 2-oxobutanoate from L-threonine
Step 1 of 1: threonine ammonia-lyase (EC 4.3.1.19). Genes: OnM2_033074 (A0A420HYB4)
  L-threonine = 2-oxobutanoate + NH4(+) [RHEA:22108]

Sub-pathway: L-isoleucine from 2-oxobutanoate
Step 1 of 4: acetolactate synthase (EC 2.2.1.6). Genes: OnM2_095025 (A0A420HB86)
  2 pyruvate + H(+) = (2S)-2-acetolactate + CO2 [RHEA:25249]
Step 2 of 4: ketol-acid reductoisomerase (NADP(+)) (EC 1.1.1.86); ketol-acid reductoisomerase [NAD(P)(+)] (EC 1.1.1.383). Genes: OnM2_090046 (A0A420HD09)
  (2R)-2,3-dihydroxy-3-methylbutanoate + NADP(+) = (2S)-2-acetolactate + NADPH + H(+) [RHEA:22068]
  (2R,3R)-2,3-dihydroxy-3-methylpentanoate + NADP(+) = (S)-2-ethyl-2-hydroxy-3-oxobutanoate + NADPH + H(+) [RHEA:13493]
Step 3 of 4: dihydroxy-acid dehydratase (EC 4.2.1.9). Genes: OnM2_024054 (A0A420I1L7)
  (2R,3R)-2,3-dihydroxy-3-methylpentanoate = (S)-3-methyl-2-oxopentanoate + H2O [RHEA:27694]
  (2R)-2,3-dihydroxy-3-methylbutanoate = 3-methyl-2-oxobutanoate + H2O [RHEA:24809]

Not placed at a step:
Other members. Genes: OnM2_081040 (A0A420HG95)
